Valine, leucine and isoleucine degradation - Paraburkholderia kirstenboschensis
KEGG pathway pkf00280
Organism: Paraburkholderia kirstenboschensis (Prokaryotes > Bacteria > Betaproteobacteria > Paraburkholderia)
Projected from a reference pathway through KEGG orthologs, so not all of it need apply to this organism.
Class: Metabolism > Amino acid metabolism

Leucine degradation, leucine => acetoacetate + acetyl-CoA (module M00036, partly present):
Step 1: L-Leucine <=> 4-Methyl-2-oxopentanoate. L-Leucine + 2-Oxoglutarate <=> 4-Methyl-2-oxopentanoate + L-Glutamate (R01090, EC 2.6.1.42). Catalysed by branched-chain amino acid aminotransferase: RW095_32060.
Step 2: 4-Methyl-2-oxopentanoate + Enzyme N6-(lipoyl)lysine => [Dihydrolipoyllysine-residue (2-methylpropanoyl)transferase] S-(3-methylbutanoyl)dihydrolipoyllysine. Reaction R07601 then R07602. No gene is listed for this step.
Step 3: [Dihydrolipoyllysine-residue (2-methylpropanoyl)transferase] S-(3-methylbutanoyl)dihydrolipoyllysine => 3-Methylbutanoyl-CoA + Enzyme N6-(dihydrolipoyl)lysine. Reaction R04097. No gene is listed for this step.
Step 4: Enzyme N6-(dihydrolipoyl)lysine => Enzyme N6-(lipoyl)lysine. Enzyme N6-(dihydrolipoyl)lysine + NAD+ <=> Enzyme N6-(lipoyl)lysine + NADH + H+ (R07618, EC 1.8.1.4). Catalysed by dihydrolipoyl dehydrogenase: lpdA (RW095_25210), lpdA (RW095_29585).
Step 5: From the product of step 3: 3-Methylbutanoyl-CoA => 3-Methylcrotonyl-CoA. 3-Methylbutanoyl-CoA + FAD <=> 3-Methylcrotonyl-CoA + FADH2 (R04095, EC 1.3.8.4, 1.3.8.7). Catalysed by acyl-CoA dehydrogenase: RW095_19905, RW095_26465, RW095_41000, RW095_13590; isovaleryl-CoA dehydrogenase: RW095_18565.
Step 6: 3-Methylcrotonyl-CoA => 3-Methylglutaconyl-CoA. ATP + 3-Methylcrotonyl-CoA + HCO3- <=> ADP + Orthophosphate + 3-Methylglutaconyl-CoA (R04138, EC 6.4.1.4). Catalysed by 3-methylcrotonyl-CoA carboxylase alpha subunit: RW095_18580; 3-methylcrotonyl-CoA carboxylase beta subunit: RW095_18570.
Step 7: 3-Methylglutaconyl-CoA <=> (S)-3-Hydroxy-3-methylglutaryl-CoA. (S)-3-Hydroxy-3-methylglutaryl-CoA <=> 3-Methylglutaconyl-CoA + H2O (R02085, EC 4.2.1.18). Catalysed by methylglutaconyl-CoA hydratase: RW095_18575.
Step 8: (S)-3-Hydroxy-3-methylglutaryl-CoA => Acetoacetate. (S)-3-Hydroxy-3-methylglutaryl-CoA <=> Acetyl-CoA + Acetoacetate (R01360, EC 4.1.3.4). Catalysed by hydroxymethylglutaryl-CoA lyase: RW095_15280, RW095_36095, RW095_37950, RW095_10320.

Further reactions:
  (R)-Methylmalonyl-CoA <=> Succinyl-CoA (R00833, EC 5.4.99.2). Catalysed by methylmalonyl-CoA mutase: scpA (RW095_03555).
  (S)-2-Methylbutanoyl-CoA => 2-Methylbut-2-enoyl-CoA. (S)-2-Methylbutanoyl-CoA + Acceptor <=> 2-Methylbut-2-enoyl-CoA + Reduced acceptor (R03172, EC 1.3.8.1, 1.3.8.5, 1.3.8.7). Catalysed by butyryl-CoA dehydrogenase: RW095_36155; acyl-CoA dehydrogenase: RW095_19905, RW095_26465, RW095_41000, RW095_13590; short-chain 2-methylacyl-CoA dehydrogenase: RW095_05145.
  2-Methylbut-2-enoyl-CoA => (2S,3S)-3-Hydroxy-2-methylbutanoyl-CoA. (2S,3S)-3-Hydroxy-2-methylbutanoyl-CoA <=> 2-Methylbut-2-enoyl-CoA + H2O (R04204, EC 4.2.1.17). Catalysed by enoyl-CoA hydratase: RW095_33075.
  2-Methylacetoacetyl-CoA => Propanoyl-CoA + Acetyl-CoA. Propanoyl-CoA + Acetyl-CoA <=> CoA + 2-Methylacetoacetyl-CoA (R00927, EC 2.3.1.16). Catalysed by acetyl-CoA acyltransferase: RW095_37255.
  Acetyl-CoA <=> Acetoacetyl-CoA. 2 Acetyl-CoA <=> CoA + Acetoacetyl-CoA (R00238, EC 2.3.1.16, 2.3.1.9). Catalysed by acetyl-CoA C-acetyltransferase: RW095_08585, RW095_27420, bktB (RW095_27445), RW095_27755, RW095_29505, RW095_36165; acetyl-CoA acyltransferase: RW095_37255.
  2-Methylpropanoyl-CoA => 2-Methylprop-2-enoyl-CoA. 2-Methylpropanoyl-CoA + Acceptor <=> 2-Methylprop-2-enoyl-CoA + Reduced acceptor (R02661, EC 1.3.8.1, 1.3.8.5, 1.3.8.7). Catalysed by butyryl-CoA dehydrogenase: RW095_36155; acyl-CoA dehydrogenase: RW095_19905, RW095_26465, RW095_41000, RW095_13590; short-chain 2-methylacyl-CoA dehydrogenase: RW095_05145.
  2-Methylprop-2-enoyl-CoA => (S)-3-Hydroxyisobutyryl-CoA. 2-Methylprop-2-enoyl-CoA + H2O <=> (S)-3-Hydroxyisobutyryl-CoA (R04224, EC 4.2.1.17). Catalysed by enoyl-CoA hydratase: RW095_33075.
  (S)-3-Hydroxyisobutyrate <=> (S)-Methylmalonate semialdehyde. (S)-3-Hydroxyisobutyrate + NAD+ <=> (S)-Methylmalonate semialdehyde + NADH + H+ (R05066, EC 1.1.1.31). Catalysed by 3-hydroxyisobutyrate dehydrogenase: mmsB (RW095_19360), RW095_00815, RW095_00825, RW095_00830, RW095_06365.
  (S)-Methylmalonate semialdehyde => Methylmalonate. (S)-Methylmalonate semialdehyde + NAD+ + H2O <=> Methylmalonate + NADH + H+ (R03869, EC 1.2.1.3). Catalysed by aldehyde dehydrogenase (NAD+): RW095_29285, RW095_17775, RW095_22020, RW095_01005, RW095_22635, RW095_28575, RW095_36505, RW095_39870, RW095_12055, RW095_12295.
  3-Methylcrotonyl-CoA <=> 3-Hydroxyisovaleryl-CoA. 3-Hydroxyisovaleryl-CoA <=> 3-Methylcrotonyl-CoA + H2O (R04137, EC 4.2.1.17). Catalysed by enoyl-CoA hydratase: RW095_33075.
  Acetoacetate <=> Acetoacetyl-CoA. Succinyl-CoA + Acetoacetate <=> Succinate + Acetoacetyl-CoA (R00410, EC 2.8.3.5). Catalysed by 3-oxoacid CoA-transferase subunit A: RW095_24470; 3-oxoacid CoA-transferase subunit B: RW095_24475.
  L-Valine <=> 3-Methyl-2-oxobutanoic acid. L-Valine + 2-Oxoglutarate <=> 3-Methyl-2-oxobutanoic acid + L-Glutamate (R01214, EC 2.6.1.42). Catalysed by branched-chain amino acid aminotransferase: RW095_32060.
  2-Methyl-3-oxopropanoate => Propanoyl-CoA. 2-Methyl-3-oxopropanoate + CoA + NAD+ <=> Propanoyl-CoA + CO2 + NADH + H+ (R00922, EC 1.2.1.27). Catalysed by malonate-semialdehyde dehydrogenase (acetylating) / methylmalonate-semialdehyde dehydrogenase: RW095_19355, RW095_34905, RW095_10750.
  L-Isoleucine <=> (S)-3-Methyl-2-oxopentanoic acid. L-Isoleucine + 2-Oxoglutarate <=> (S)-3-Methyl-2-oxopentanoic acid + L-Glutamate (R02199, EC 2.6.1.42). Catalysed by branched-chain amino acid aminotransferase: RW095_32060.
  L-3-Aminoisobutanoate <=> (S)-Methylmalonate semialdehyde. L-Alanine + (S)-Methylmalonate semialdehyde <=> Pyruvate + L-3-Aminoisobutanoate (R04187, EC 2.6.1.18). Catalysed by beta-alanine--pyruvate transaminase: RW095_17655, RW095_39200.
